glutathione-peroxide redox reactions

Organism: Brassica oleracea var. capitata
Source: Boleracea_capitataCyc enzyme list, placed on PMN pathways by enzyme name (computationally predicted pathway/genome database)

Reactions in order:
1. 2 glutathione + hydrogen peroxide => glutathione disulfide + 2 H2O (EC 1.11.1.9; GLUTATHIONE-PEROXIDASE-RXN)
   enzyme: glutathione peroxidase, encoded by Bol014156, Bol018507, Bol033376, Bol044669, Bol014449, Bol029457, Bol004625, Bol004662, Bol004624, Bol033751, Bol010808, Bol044962
   follows step 3
2. 2 glutathione + a hydroperoxy-fatty-acyl-[lipid] => glutathione disulfide + a hydroxy-fatty-acyl-[lipid] + H2O (EC 1.11.1.12; 1.11.1.12-RXN)
   enzyme: glutathione peroxidase, encoded by Bol014156, Bol018507, Bol033376, Bol044669, Bol014449, Bol029457, Bol004625, Bol004662, Bol004624, Bol033751, Bol010808, Bol044962
   follows step 3
3. glutathione disulfide + NADPH + H+ => 2 glutathione + NADP+ (EC 1.8.1.7; GLUTATHIONE-REDUCT-NADPH-RXN)
   enzyme: glutathione reductase, encoded by Bol007443, Bol026611, Bol026612, Bol042425
   follows step 1

Genes (16): Bol014156, Bol018507, Bol033376, Bol044669, Bol014449, Bol029457, Bol004625, Bol004662, Bol004624, Bol033751, Bol010808, Bol044962, Bol007443, Bol026611, Bol026612, Bol042425

Identifier: PWY-4081
Pathway class: Reductant Biosynthesis
Evidence in the reference record: computational

Summary (from the reference record of this pathway):
General background: Within their life cycle plants are constantly confronted with the production of reactive oxygen species (ROS) generated in several metabolic processes such as photosynthesis and respiration. Plants have developed a sophisticated defense system including non-enzymatic and highly efficient enzymatic mechanisms to be protected from oxidative damage [PMID 11867229]. Thiols such as the main thiol and reductant in plants glutathione are involved in the detoxification of ROS and related stress factors maintaining the redox balance of the cell (see γ-glutamyl cycle). About the pathway: This pathway shows the reduction of various molecules such as peroxides, or protein-disulfides that are formed from two molecules of glutathione (GSH) and are condensed into the oxidized form of glutathione disulfide (GSSG). The Arabidopsis genome contains a small group of 8 genes encoding for glutathione peroxidases (GLX1-8) which have been shown to be expressed in various cell compartments [PMID 14617062] [PMID 17096689]. Amongst those GLX6 has been demonstrated to catalyze the reduction of hydroperoxides of phospholipids, hence acting as a phospholipid hydroperoxide glutathione peroxidase (PHGPX) (EC 1.11.1.12) in both mitochondria and cytosol [PMID 9511228] [PMID 14617062]. The exact molecular function of most of the remaining glutathione peroxidases remain to be experimentally verified, but it has been suggested that those isoenzymes may function to detoxify hydrogen peroxide using thioredoxin instead of glutathione [PMID 17096689]. The back reaction from GSSG to GSH is catalyzed by glutathione reductase. The gene encoding this enzyme has been identified and characterized in Arabidopsis thaliana. Genomic southern analysis indicates that GR exists as a single copy gene in Arabidopsis thaliana.
